Organism: Novimethylophilus kurashikiensis. Proteins placed by automatic annotation (unreviewed entries).

Sub-pathway: 7,8-diaminononanoate from 8-amino-7-oxononanoate (SAM route)
Step 1 of 1: adenosylmethionine--8-amino-7-oxononanoate transaminase (EC 2.6.1.62). Genes: bioA (NMK_0728, A0A2R5F978)
  (8S)-8-amino-7-oxononanoate + S-adenosyl-L-methionine = S-adenosyl-4-methylsulfanyl-2-oxobutanoate + (7R,8S)-7,8-diammoniononanoate [RHEA:16861]

Sub-pathway: biotin from 7,8-diaminononanoate
Step 1 of 2: dethiobiotin synthase (EC 6.3.3.3). Genes: bioD (NMK_3055, A0A2R5FD20)
  (7R,8S)-7,8-diammoniononanoate + CO2 + ATP = (4R,5S)-dethiobiotin + ADP + phosphate + 3 H(+) [RHEA:15805]
Step 2 of 2: biotin synthase (EC 2.8.1.6). Genes: bioB (NMK_3051, A0A2R5FH55)
  (4R,5S)-dethiobiotin + (sulfur carrier)-SH + 2 reduced [2Fe-2S]-[ferredoxin] + 2 S-adenosyl-L-methionine = (sulfur carrier)-H + biotin + 2 5'-deoxyadenosine + 2 L-methionine + 2 oxidized [2Fe-2S]-[ferredoxin] [RHEA:22060]

Not placed at a step:
Member: malonyl-[acyl-carrier protein] O-methyltransferase (EC 2.1.1.197). Genes: bioC (NMK_3054, A0A2R5FB61)
  malonyl-[ACP] + S-adenosyl-L-methionine = malonyl-[ACP] methyl ester + S-adenosyl-L-homocysteine [RHEA:17105]
Member: 8-amino-7-oxononanoate synthase (EC 2.3.1.47). Genes: bioF (NMK_3052, A0A2R5FBN8)
  6-carboxyhexanoyl-[ACP] + L-alanine + H(+) = (8S)-8-amino-7-oxononanoate + holo-[ACP] + CO2 [RHEA:42288]
Member: pimeloyl-[acyl-carrier protein] methyl ester esterase (EC 3.1.1.85). Genes: bioH (NMK_3053, A0A2R5FB39)
  6-carboxyhexanoyl-[ACP] methyl ester + H2O = 6-carboxyhexanoyl-[ACP] + methanol + H(+) [RHEA:42700]

Pathway: biotin biosynthesis (cofactor biosynthesis) in Novimethylophilus kurashikiensis.
